EMBL GEMs Planomicrobium flavidum S5 TSA 19: Methionine Metabolism
Organism: Planomicrobium flavidum S5 TSA 19
21 reactions and 15 genes.
The model file names no subsystems; reactions are grouped by the subsystem or pathway that their identifiers have in BiGG, VMH, KEGG or MetaCyc, so a group may be only a fragment of its pathway.

1. 1 2 dihydroxy 3 keto 5 methylthiopentene dioxygenase  2 keto 4 methylthiobutyrate
   O2 + 1 2 dihydroxy 3 keto 5 methylthiopentene → Formate + 2-keto-4-methylthiobutyrate  (cytosol)
   Genes: WP_088009024.1

2. Homoserine O trans acetylase, EC 2.3.1.31
   Acetyl-CoA + L-Homoserine ⇌ CoA + O Acetyl L homoserine  (cytosol)
   Genes: WP_088008616.1 or WP_088008618.1

3. O acetylhomoserine  thiol  lyase, EC 2.5.1.49
   Hydrogen sulfide + O Acetyl L homoserine → Acetate + H+ + L-Homocysteine  (cytosol)
   Genes: WP_088005685.1 or WP_088008616.1

4. Metb1, EC 2.5.1.48
   L-Cysteine + O Acetyl L homoserine → Acetate + L-Cystathionine + H+  (cytosol)
   Genes: WP_088005685.1

5. Cystathionine g lyase, EC 4.4.1.1
   L-Cystathionine + H2O → 2-Oxobutanoate + L-Cysteine + Ammonium  (cytosol)
   Genes: WP_088005685.1 or WP_088007454.1

6. O-succinylhomoserine lyase (L-cysteine), EC 2.5.1.48
   L-Cysteine + O-Succinyl-L-homoserine → L-Cystathionine + H+ + Succinate  (cytosol)
   Genes: WP_088005685.1 or WP_088007454.1 or WP_088008616.1

7. Cystathionine b-lyase, EC 4.4.1.8
   L-Cystathionine + H2O → L-Homocysteine + Ammonium + Pyruvate  (cytosol)
   Genes: WP_088005685.1 or WP_088006549.1

8. Homoserine O-succinyltransferase, EC 2.3.1.46
   L-Homoserine + Succinyl-CoA → CoA + O-Succinyl-L-homoserine  (cytosol)

9. O succinylhomoserine lyase  H2S, EC 2.5.1.-, 2.5.1.48
   Hydrogen sulfide + O-Succinyl-L-homoserine → L-Homocysteine + Succinate  (cytosol)
   Genes: WP_088005685.1

10. O-succinylhomoserine lyase (H2S), EC 2.5.1.48
   Hydrogen sulfide + O-Succinyl-L-homoserine → H+ + L-Homocysteine + Succinate  (cytosol)
   Genes: WP_088005685.1 or WP_088007454.1 or WP_088008616.1

11. O succinylhomoserine lyase  elimination   reversible, EC 4.2.99.9
   H2O + O-Succinyl-L-homoserine → 2-Oxobutanoate + H+ + Ammonium + Succinate  (cytosol)
   Genes: WP_088005685.1 or WP_088007454.1

12. S-adenosylhomocysteine nucleosidase, EC 3.2.2.9
   S-Adenosyl-L-homocysteine + H2O → Adenine + S-Ribosyl-L-homocysteine  (cytosol)
   Genes: WP_088007984.1 or WP_088009093.1

13. S-ribosylhomocysteine cleavage enzyme, EC 4.4.1.21
   S-Ribosyl-L-homocysteine → 4,5-dihydroxy-2,3-pentanedione + L-Homocysteine  (cytosol)
   Genes: WP_088008747.1

14. 4,5-dihydroxy-2,3-pentanedione cyclization (spontaneous)
   4,5-dihydroxy-2,3-pentanedione → H2O + 4-hydroxy-5-methyl-3(2H)-furanone  (cytosol)
   Genes: none (spontaneous)

15. Cytosine 5 methyltransferase, EC 2.1.1.37
   S-Adenosyl-L-methionine + Cytosine ⇌ S-Adenosyl-L-homocysteine + H+ + 5-Methylcytosine  (cytosol)

16. Methionine adenosyltransferase, EC 2.5.1.6
   ATP + H2O + L-Methionine → S-Adenosyl-L-methionine + Phosphate + Diphosphate  (cytosol)
   Genes: WP_088005568.1

17. Methionine g lyase, EC 4.4.1.11
   H2O + L-Methionine → 2-Oxobutanoate + Ammonium + Methanethiol  (cytosol)
   Genes: WP_088005529.1

18. Methionine oxidation (spontaneous)
   Hydrogen peroxide + L-Methionine → H2O + L-Methionine Sulfoxide  (cytosol)
   Genes: none (spontaneous)

19. L-methionine-S-oxide reductase, EC 1.8.4.14
   L-Methionine Sulfoxide + Reduced thioredoxin → H2O + L-Methionine + Oxidized thioredoxin  (cytosol)
   Genes: WP_088006289.1 or WP_088009000.1 or (WP_088006590.1 and WP_088009000.1) or (WP_088006590.1 and WP_088009359.1)

20. Methionine oxidation 2 (spontaneous)
   Hydrogen peroxide + L-Methionine → H2O + L-methionine-R-sulfoxide  (cytosol)
   Genes: none (spontaneous)

21. L-methionine-R-sulfoxide reductase, EC 1.8.4.14
   L-methionine-R-sulfoxide + Reduced thioredoxin → H2O + L-Methionine + Oxidized thioredoxin  (cytosol)
   Genes: WP_088006289.1

Genes: WP_088007984.1, WP_088009093.1, WP_088005685.1, WP_088008616.1, WP_088007454.1, WP_088006549.1, WP_088009024.1, WP_088008618.1, WP_088005568.1, WP_088005529.1, WP_088006289.1, WP_088009000.1, WP_088006590.1, WP_088009359.1, WP_088008747.1